Organism: Micromonospora palomenae. Proteins placed by automatic annotation (unreviewed entries).

Sub-pathway: malonyl-CoA from acetyl-CoA
Step 1 of 1: acetyl-CoA carboxytransferase (EC 2.1.3.15). Genes: accA (FHX75_11451, A0A561WTY8), accA (FHX75_11570, A0A561WU77)
  N(6)-carboxybiotinyl-L-lysyl-[protein] + acetyl-CoA = N(6)-biotinyl-L-lysyl-[protein] + malonyl-CoA [RHEA:54728]

Pathway: malonyl-CoA biosynthesis (lipid metabolism) in Micromonospora palomenae.
